Vancomycin resistance - Antarctobacter heliothermus
KEGG pathway aht01502
Organism: Antarctobacter heliothermus (Prokaryotes > Bacteria > Alphaproteobacteria > Antarctobacter)
Projected from a reference pathway through KEGG orthologs, so not all of it need apply to this organism.
Class: Human Diseases > Drug resistance: antimicrobial

[Genes]
* ddl (ANTHELSMS3_04264): D-alanine--D-alanine ligase [K01921; EC 6.3.2.4]
* alr (ANTHELSMS3_02840): alanine racemase [K01775; EC 5.1.1.1]
* murF (ANTHELSMS3_04274): UDP-N-acetylmuramoyl-tripeptide--D-alanyl-D-alanine ligase [K01929; EC 6.3.2.10]
* mraY (ANTHELSMS3_04273): phospho-N-acetylmuramoyl-pentapeptide-transferase [K01000; EC 2.7.8.13]
* murG (ANTHELSMS3_04269): UDP-N-acetylglucosamine--N-acetylmuramyl-(pentapeptide) pyrophosphoryl-undecaprenol N-acetylglucosamine transferase [K02563; EC 2.4.1.227]
